Glycolysis in Paenibacillus tianmuensis

Class: Carbohydrate degradation. Proteins placed by automatic annotation (unreviewed entries).

Sub-pathway: D-glyceraldehyde 3-phosphate and glycerone phosphate from D-glucose
Step 2 of 4: glucose-6-phosphate isomerase (EC 5.3.1.9). Genes: pgi (SAMN04487970_103730, A0A1G4SXQ9)
  alpha-D-glucose 6-phosphate = beta-D-fructose 6-phosphate [RHEA:11816]
Step 3 of 4: 6-phosphofructokinase (EC 2.7.1.11). Genes: pfkA (SAMN04487970_101853, A0A1G4RR13)
  beta-D-fructose 6-phosphate + ATP = beta-D-fructose 1,6-bisphosphate + ADP + H(+) [RHEA:16109]
Step 4 of 4: fructose-bisphosphate aldolase (EC 4.1.2.13). Genes: fda (SAMN04487970_10648, A0A1G4TS45)
  beta-D-fructose 1,6-bisphosphate = D-glyceraldehyde 3-phosphate + dihydroxyacetone phosphate [RHEA:14729]

Sub-pathway: D-glyceraldehyde 3-phosphate from glycerone phosphate
Step 1 of 1: triose-phosphate isomerase (EC 5.3.1.1). Genes: tpiA (SAMN04487970_102928, A0A1G4SIP2)
  D-glyceraldehyde 3-phosphate = dihydroxyacetone phosphate [RHEA:18585]

Sub-pathway: pyruvate from D-glyceraldehyde 3-phosphate
Step 2 of 5: phosphoglycerate kinase (EC 2.7.2.3). Genes: pgk (SAMN04487970_102929, A0A1G4SIQ0)
  (2R)-3-phosphoglycerate + ATP = (2R)-3-phospho-glyceroyl phosphate + ADP [RHEA:14801]
Step 3 of 5: phosphoglycerate mutase (2,3-diphosphoglycerate-dependent) (EC 5.4.2.11); phosphoglycerate mutase (2,3-diphosphoglycerate-independent) (EC 5.4.2.12). Genes: gpmI (SAMN04487970_102927, A0A1G4SI99)
  (2R)-2-phosphoglycerate = (2R)-3-phosphoglycerate [RHEA:15901]
Step 4 of 5: phosphopyruvate hydratase (EC 4.2.1.11). Genes: eno (SAMN04487970_102926, A0A1G4SIZ3)
  (2R)-2-phosphoglycerate = phosphoenolpyruvate + H2O [RHEA:10164]
Step 5 of 5: pyruvate kinase (EC 2.7.1.40). Genes: SAMN04487970_101482 (A0A1G4RCS3), SAMN04487970_101513 (A0A1G4REV7)
  pyruvate + ATP = phosphoenolpyruvate + ADP + H(+) [RHEA:18157]
